EMBL GEMs Paracoccus versutus DSM 582: Arginine and proline metabolism
Organism: Paracoccus versutus DSM 582
31 reactions and 40 genes.
The model file names no subsystems; reactions are grouped by the subsystem or pathway that their identifiers have in BiGG, VMH, KEGG or MetaCyc, so a group may be only a fragment of its pathway.

1. Acetylornithine deacetylase, EC 3.5.1.16
   N2-Acetyl-L-ornithine + H2O -> Acetate + Ornithine  (cytosol)
   Genes: WP_036754411.1

2. Ornithine carbamoyltransferase, EC 2.1.3.3
   Carbamoyl phosphate + Ornithine <-> L-Citrulline + H+ + Phosphate  (cytosol)
   Genes: WP_036759510.1 or WP_036760744.1

3. Argininosuccinate synthase, EC 6.3.4.5
   L-Aspartate + ATP + L-Citrulline -> AMP + N(omega)-(L-Arginino)succinate + H+ + Diphosphate  (cytosol)
   Genes: WP_036751889.1

4. Argininosuccinate lyase, EC 4.3.2.1
   N(omega)-(L-Arginino)succinate <-> L-Arginine + Fumarate  (cytosol)
   Genes: WP_036758349.1 or WP_036758385.1

5. L Arginine pyruvate transaminase, EC 2.6.1.84
   L-Arginine + Pyruvate <-> L-Alanine + 2-Oxoarginine  (cytosol)
   Genes: WP_036756731.1

6. Oxoarginine decarboxylase, EC 4.1.1.75
   H+ + 2-Oxoarginine -> CO2 + 4-Guanidinobutanal  (cytosol)

7. 4 Guanidinobutanoate, EC 1.2.1.54
   H2O + NAD+ + 4-Guanidinobutanal -> 2 H+ + NADH + 4 Guanidinobutanoate  (cytosol)
   Genes: WP_036759527.1

8. 4-Guanidinobutanoate amidinohydrolase, EC 3.5.3.7
   H2O + 4 Guanidinobutanoate -> 4-Aminobutanoate + Urea  (cytosol)
   Genes: WP_036757425.1

9. 4-aminobutyrate transaminase, EC 2.6.1.19
   4-Aminobutanoate + 2-Oxoglutarate -> L-Glutamate + Succinic semialdehyde  (cytosol)
   Genes: WP_036753344.1 or WP_036759000.1 or WP_036760748.1

10. N-acetylglutamate synthase, EC 2.3.1.1
   Acetyl-CoA + L-Glutamate -> N-Acetyl-L-glutamate + CoA + H+  (cytosol)
   Genes: WP_084197267.1

11. Acetylglutamate kinase, EC 2.7.2.8
   N-Acetyl-L-glutamate + ATP -> N-Acetyl-L-glutamyl 5-phosphate + ADP  (cytosol)
   Genes: WP_036751776.1

12. N-acetyl-g-glutamyl-phosphate reductase, EC 1.2.1.38
   N-Acetyl-L-glutamate 5-semialdehyde + NADP+ + Phosphate <-> N-Acetyl-L-glutamyl 5-phosphate + H+ + NADPH  (cytosol)

13. Acetylornithine transaminase, EC 2.6.1.11
   N2-Acetyl-L-ornithine + 2-Oxoglutarate <-> N-Acetyl-L-glutamate 5-semialdehyde + L-Glutamate  (cytosol)
   Genes: WP_036760748.1

14. N-acetylornithine deacetylase
   N-Acetyl-L-glutamate 5-semialdehyde + H2O -> Acetate + L-Glutamate 5-semialdehyde  (cytosol)
   Genes: WP_036754411.1

15. L-glutamate 5-semialdehyde dehydratase (spontaneous)
   L-Glutamate 5-semialdehyde -> 1-Pyrroline-5-carboxylate + H+ + H2O  (cytosol)
   Genes: none (spontaneous)

16. 1-pyrroline-5-carboxylate dehydrogenase, EC 1.5.1.12
   1-Pyrroline-5-carboxylate + 2 H2O + NAD+ -> L-Glutamate + H+ + NADH  (cytosol)
   Genes: WP_036759557.1 or WP_052095894.1

17. Glutamate 5-kinase, EC 2.7.2.11
   ATP + L-Glutamate -> ADP + L-Glutamate 5-phosphate  (cytosol)
   Genes: WP_036754570.1

18. Glutamate-5-semialdehyde dehydrogenase, EC 1.2.1.41
   L-Glutamate 5-phosphate + H+ + NADPH -> L-Glutamate 5-semialdehyde + NADP+ + Phosphate  (cytosol)
   Genes: WP_036755019.1

19. Pyrroline-5-carboxylate reductase, EC 1.5.1.2
   1-Pyrroline-5-carboxylate + 2 H+ + NADPH -> NADP+ + L-Proline  (cytosol)
   Genes: WP_036751322.1 or WP_036755486.1 or WP_036761273.1

20. Proline dehydrogenase, EC 1.5.99.8
   FAD + L-Proline -> 1-Pyrroline-5-carboxylate + FADH2 + H+  (cytosol)
   Genes: WP_036759557.1

21. Pyrroline-5-carboxylate reductase(nadh), EC 1.5.99.8
   1-Pyrroline-5-carboxylate + 2 H+ + NADH -> NAD+ + L-Proline  (cytosol)
   Genes: WP_036751322.1

22. Succinate-semialdehyde dehydrogenase (NAD), EC 1.2.1.24
   H2O + NAD+ + Succinic semialdehyde -> 2 H+ + NADH + Succinate  (cytosol)
   Genes: WP_036752289.1 or WP_036761010.1 or WP_084196956.1 or WP_084197213.1

23. Succinate-semialdehyde dehydrogenase (NADP), EC 1.2.1.79
   H2O + NADP+ + Succinic semialdehyde -> 2 H+ + NADPH + Succinate  (cytosol)
   Genes: WP_036752289.1 or WP_036758662.1 or WP_036760542.1 or WP_036761010.1 or WP_084196954.1 or WP_084196956.1

24. Ornithine cyclodeaminase, EC 4.3.1.12
   Ornithine -> Ammonium + L-Proline  (cytosol)
   Genes: WP_036749838.1 or WP_036752880.1 or WP_036753902.1

25. Ornithine Decarboxylase, EC 4.1.1.17
   H+ + Ornithine -> CO2 + Putrescine  (cytosol)
   Genes: WP_036759076.1

26. Putrescine Transaminase, EC 2.6.1.82
   2-Oxoglutarate + Putrescine -> 4-Aminobutanal + L-Glutamate  (cytosol)

27. Aminobutyraldehyde dehydrogenase, EC 1.2.1.3
   4-Aminobutanal + H2O + NAD+ -> 4-Aminobutanoate + 2 H+ + NADH  (cytosol)
   Genes: WP_036759979.1

28. Ornithine transaminase, EC 2.6.1.13
   2-Oxoglutarate + Ornithine -> L-Glutamate + L-Glutamate 5-semialdehyde  (cytosol)
   Genes: WP_036760748.1

29. Agmatinase, EC 3.5.3.11
   Agmatine + H2O -> Putrescine + Urea  (cytosol)
   Genes: WP_036752653.1 or WP_036756041.1

30. Aminopeptidase (pro-gly)
   H2O + L-Prolinylglycine -> Glycine + L-Proline  (cytosol)
   Genes: WP_036751481.1 or WP_036751741.1 or WP_036754568.1

31. Carbamoyl-phosphate synthase (glutamine-hydrolysing), EC 6.3.5.5
   2 ATP + L-Glutamine + H2O + Bicarbonate -> 2 ADP + Carbamoyl phosphate + L-Glutamate + 2 H+ + Phosphate  (cytosol)
   Genes: WP_036749514.1 or WP_036751278.1 or (WP_036749514.1 and WP_036751278.1)